Organism: Avicennia marina
Source: MapMan bin assignment (PLAZA 5.0)

Genes assigned to this bin (4):
MSTRG.14092, MSTRG.1726, MSTRG.26008, MSTRG.26412

MapMan bin: Vesicle trafficking > post-Golgi trafficking > clathrin coated vesicle (CCV) machinery > TPLATE cargo co-adaptor complex > component CAP1/ECA4
Identifier: 22.3.1.7.6
Parent bin: Vesicle trafficking > post-Golgi trafficking > clathrin coated vesicle (CCV) machinery > TPLATE cargo co-adaptor complex
